Rathayibacter toxicus CS28
==========================

Carbohydrate-active enzymes of this genome, by CAZy family (locus or protein name [GenBank protein]).
Taxonomy ID: 145458
Lineage: cellular organisms; Bacteria; Bacillati; Actinomycetota; Actinomycetes; Micrococcales; Microbacteriaceae; Rathayibacter
Glycoside Hydrolases (GH) in 13 proteins; GlycosylTransferases (GT) in 42 proteins; Polysaccharide Lyases (PL) in 1 proteins; Carbohydrate Esterases (CE) in 1 proteins; Carbohydrate-Binding Modules (CBM) in 2 proteins

GH1
  E2R32_09265 [QWL26721.1]
GH13
  E2R32_07660 [QWL27134.1]
  E2R32_05875 [QWL26132.1]
  E2R32_05085 (TreY) [QWL26000.1]
  E2R32_01715 [QWL25416.1]
GH15
  E2R32_07535 [QWL26414.1]
GH28
  E2R32_01315 [QWL25348.1]
GH38
  E2R32_03045 [QWL25644.1]
GH39
  E2R32_09705 [QWL26799.1]
GH65
  E2R32_00720 [QWL25247.1]
GHnc
  E2R32_01700 [QWL25414.1]
GT1
  E2R32_00885 [QWL25273.1]
GT2
  E2R32_02695 [QWL25579.1]
  E2R32_06275 [QWL27108.1]
  E2R32_03600 [QWL25740.1]
  E2R32_00250 [QWL25164.1]
  E2R32_01590 [QWL25399.1]
  E2R32_02685 [QWL25577.1]
GT4
  E2R32_07370 [QWL27130.1]
  E2R32_02665 [QWL27041.1]
  E2R32_05045 [QWL25993.1]
  E2R32_00905 [QWL25276.1]
  E2R32_03590 [QWL25738.1]
  E2R32_04210 [QWL25849.1]
  E2R32_00880 [QWL25272.1]
  E2R32_03585 [QWL25737.1]
  E2R32_03605 [QWL25741.1]
  E2R32_04105 [QWL25829.1]
  E2R32_02750 [QWL25589.1]
  E2R32_05020 (GlgA) [QWL25988.1]
  E2R32_02730 [QWL25585.1]
  E2R32_03565 [QWL25733.1]
  E2R32_08135 [QWL26516.1]
  E2R32_06305 [QWL27109.1]
  E2R32_02710 [QWL25581.1]
  E2R32_02735 [QWL25586.1]
  E2R32_01950 [QWL25455.1]
  E2R32_01445 [QWL25373.1]
GT9
  E2R32_07350 [QWL26381.1]
  E2R32_07400 [QWL26388.1]
  E2R32_07360 [QWL26382.1]
GT20
  E2R32_07510 [QWL26410.1]
GT28
  E2R32_06635 [QWL26256.1]
GT39
  E2R32_07990 [QWL26489.1]
GT51
  E2R32_01455 [QWL25375.1]
  E2R32_04015 [QWL25812.1]
  E2R32_01980 [QWL25460.1]
GT119
  E2R32_06640 (FtsW) [QWL26257.1]
  E2R32_00105 [QWL25140.1]
GTnc
  E2R32_07365 [QWL26383.1]
  E2R32_01885 [QWL25443.1]
  E2R32_07420 [QWL26392.1]
  E2R32_02780 [QWL25594.1]
PL1
  E2R32_01510 (fragment) [QWL25384.1]
CE14
  E2R32_03215 (McA) [QWL27050.1]
CBM48+GH13
  E2R32_05090 (TreZ) [QWL26001.1]
  E2R32_05880 (GlgB) [QWL26133.1]